External stimuli response > virus > tobamovirus multiplication > replication host factor (TOM2B)
Vaccinium macrocarpon, MapMan bin assignment (PLAZA 5.0)

Identifier: 26.11.2.3
Parent bin: External stimuli response > virus > tobamovirus multiplication

Genes assigned to this bin (2):
- vmacro14155
- vmacro23515
